AGORA2 Mycobacterium tuberculosis variant pinnipedii MP2: Vitamin B6 metabolism
Organism: Mycobacterium tuberculosis variant pinnipedii MP2
7 reactions and 6 genes.
Reactions are grouped by the subsystem they have in other AGORA2 strains.

- D-Erythrose 4-phosphate + Water + Nicotinamide adenine dinucleotide <-> 4-Phospho-D-erythronate + 2 proton + Nicotinamide adenine dinucleotide - reduced in the cytoplasm. Erythrose 4-phosphate dehydrogenase (EC 1.2.1.72), encoded by Mycobacterium_tuberculosis_variant_pinnipedii_MP2__.RAST.CDS.2051. MetaNetX MNXR1822.
- O2 + Pyridoxine 5-phosphate -> Hydrogen peroxide + Pyridoxal 5-phosphate in the cytoplasm. Pyridoxine 5-Phosphate Oxidase (EC 1.4.3.5), encoded by Mycobacterium_tuberculosis_variant_pinnipedii_MP2__.RAST.CDS.3114. MetaNetX MNXR4138.
- Nicotinamide adenine dinucleotide + Pyridoxine 5-phosphate -> proton + Nicotinamide adenine dinucleotide - reduced + Pyridoxal 5-phosphate in the cytoplasm. pyridoxine 5-phosphate oxidase (anaerboic (EC 1.4.3.5), no gene assigned.
- Glyceraldehyde 3-phosphate + L-glutamine + D-ribulose 5-phosphate(2-) -> L-glutamate + 3 Water + proton + hydrogenphosphate + Pyridoxal 5-phosphate in the cytoplasm. Pyridoxine biosynthesis glutamine amidotransferase (EC 2.4.2.-), encoded by Mycobacterium_tuberculosis_variant_pinnipedii_MP2__.RAST.CDS.3117 or Mycobacterium_tuberculosis_variant_pinnipedii_MP2__.RAST.CDS.3115. MetaNetX MNXR79873.
- L-glutamate + 2-Oxo-3-hydroxy-4-phosphobutanoate <-> 2-Oxoglutarate + O-Phospho-4-hydroxy-L-threonine in the cytoplasm. O-Phospho-4-hydroxy-L-threonine:2-oxoglutarate aminotransferase (EC 2.6.1.52), encoded by Mycobacterium_tuberculosis_variant_pinnipedii_MP2__.RAST.CDS.174. MetaNetX MNXR32039.
- Water + O-Phospho-4-hydroxy-L-threonine -> 4-Hydroxy-L-threonine + hydrogenphosphate in the cytoplasm. 4-Hydroxy-L-threonine synthase (EC 4.2.3.1), encoded by Mycobacterium_tuberculosis_variant_pinnipedii_MP2__.RAST.CDS.1456. MetaNetX MNXR239.
- Water + O2 + Pyridoxamine 5-phosphate -> Hydrogen peroxide + Ammonium + Pyridoxal 5-phosphate in the cytoplasm. Pyridoxamine 5-Phosphate Oxidase (EC 1.4.3.5), encoded by Mycobacterium_tuberculosis_variant_pinnipedii_MP2__.RAST.CDS.3114. MetaNetX MNXR84084.